# RNA degradation - Candidatus Liberibacter africanus
KEGG pathway lau03018
Organism: Candidatus Liberibacter africanus (Prokaryotes > Bacteria > Alphaproteobacteria > Liberibacter)
Projected from a reference pathway through KEGG orthologs, so not all of it need apply to this organism.
Class: Genetic Information Processing > Folding, sorting and degradation

[Genes]
  G293_03590: dinucleoside polyphosphate hydrolase [K08311; EC 3.6.1.-]
  G293_02060: ribonuclease E [K08300; EC 3.1.26.12]
  G293_01460: phosphopyruvate hydratase [K01689; EC 4.2.1.11]
  G293_02465: polynucleotide phosphorylase/polyadenylase [K00962; EC 2.7.7.8]
  G293_03390: ATP-dependent RNA helicase protein [K05592; EC 5.6.2.7]
  G293_02585: transcription termination factor Rho [K03628]
  G293_00640: beta-lactamase domain-containing protein [K12574; EC 3.1.-.-]
  G293_03220: molecular chaperone DnaK [K04043]
  G293_00725: molecular chaperone GroEL [K04077; EC 5.6.1.7]
  G293_05215: poly(A) polymerase protein [K00970; EC 2.7.7.19]
